RNA processing > organelle machinery > pre-mRNA splicing > plastidial RNA splicing > group-II intron splicing > RNA helicase (ISE2)
Marchantia polymorpha, MapMan bin assignment (PLAZA 5.0)

Identifier: 16.11.4.1.1.3
Parent bin: RNA processing > organelle machinery > pre-mRNA splicing > plastidial RNA splicing > group-II intron splicing

Genes assigned to this bin (1):
- Mapoly0098s0053
